# RNA degradation - Paenibacillus sophorae
KEGG pathway psop03018
Organism: Paenibacillus sophorae (Prokaryotes > Bacteria > Bacilli > Paenibacillus)
Projected from a reference pathway through KEGG orthologs, so not all of it need apply to this organism.
Class: Genetic Information Processing > Folding, sorting and degradation

## Genes
  eno (KP014_04160): phosphopyruvate hydratase [K01689; EC 4.2.1.11]
  pnp (KP014_19580): polyribonucleotide nucleotidyltransferase [K00962; EC 2.7.7.8]
  KP014_12745: DEAD/DEAH box helicase [K11927; EC 5.6.2.7]
  rnr (KP014_04170): ribonuclease R [K12573; EC 3.1.13.1]
  KP014_01305: DEAD/DEAH box helicase [K05592; EC 5.6.2.7]
  KP014_13560: DEAD/DEAH box helicase [K05592; EC 5.6.2.7]
  KP014_25910: DEAD/DEAH box helicase [K05592; EC 5.6.2.7]
  recQ (KP014_10240): DNA helicase RecQ [K03654; EC 5.6.2.4]
  rho (KP014_03845): transcription termination factor Rho [K03628]
  rny (KP014_19450): ribonuclease Y [K18682; EC 3.1.-.-]
  KP014_19540: ribonuclease J [K12574; EC 3.1.-.-]
  pfkA (KP014_13530): 6-phosphofructokinase [K00850; EC 2.7.1.11]
  dnaK (KP014_24415): molecular chaperone DnaK [K04043]
  groL (KP014_08585): chaperonin GroEL [K04077; EC 5.6.1.7]
  hfq (KP014_19185): RNA chaperone Hfq [K03666]
  KP014_16120: RNA chaperone Hfq [K03666]
  ppk1 (KP014_18840): polyphosphate kinase 1 [K00937; EC 2.7.4.1]
